Pathway: syndecan signaling pathway
Species: Chinchilla lanigera
Database: Rat Genome Database Pathway Ontology annotations
Description: Syndecan family of proteoglycans appears to be involved in cell-adhesion, particularly cell-extracellular matrix (ECM) signaling and to integrate with the integrin pathway. They also appear to integrate directional cues important for neuronal migration, axon guidance and synapse formation.
Identifier: PW:0000659
Parent terms: is a cell-extracellular matrix signaling pathway; is a proteoglycan signaling pathway
Evidence codes: ISO sequence orthology

Genes annotated directly: ISO from PID (106):
- Actn1 (actinin alpha 1)
- Adam12 (ADAM metallopeptidase domain 12)
- Agrp (agouti related neuropeptide)
- Aph1a (aph-1A gamma-secretase subunit)
- Aph1b (aph-1B gamma-secretase subunit)
- Bax (BCL2 associated X, apoptosis regulator)
- Bsg (basigin (Ok blood group))
- Cask (calcium/calmodulin dependent serine protein kinase)
- Casp3 (caspase 3)
- Cav2 (caveolin 2)
- Ccl5 (C-C motif chemokine ligand 5)
- Col10a1 (collagen type X alpha 1 chain)
- Col11a1 (collagen type XI alpha 1 chain)
- Col11a2 (collagen type XI alpha 2 chain)
- Col12a1 (collagen type XII alpha 1 chain)
- Col13a1 (collagen type XIII alpha 1 chain)
- Col14a1 (collagen type XIV alpha 1 chain)
- Col15a1 (collagen type XV alpha 1 chain)
- Col16a1 (collagen type XVI alpha 1 chain)
- Col17a1 (collagen type XVII alpha 1 chain)
- Col1a1 (collagen type I alpha 1 chain)
- Col1a2 (collagen type I alpha 2 chain)
- Col2a1 (collagen type II alpha 1 chain)
- Col3a1 (collagen type III alpha 1 chain)
- Col4a1 (collagen type IV alpha 1 chain)
- Col4a3 (collagen type IV alpha 3 chain)
- Col4a4 (collagen type IV alpha 4 chain)
- Col4a5 (collagen type IV alpha 5 chain)
- Col4a6 (collagen type IV alpha 6 chain)
- Col5a1 (collagen type V alpha 1 chain)
- Col5a2 (collagen type V alpha 2 chain)
- Col6a1 (collagen type VI alpha 1 chain)
- Col6a2 (collagen type VI alpha 2 chain)
- Col6a3 (collagen type VI alpha 3 chain)
- Col7a1 (collagen type VII alpha 1 chain)
- Col8a1 (collagen type VIII alpha 1 chain)
- Col8a2 (collagen type VIII alpha 2 chain)
- Col9a1 (collagen type IX alpha 1 chain)
- Col9a2 (collagen type IX alpha 2 chain)
- Col9a3 (collagen type IX alpha 3 chain)
- Csf2 (colony stimulating factor 2)
- Cttn (cortactin)
- Cxcl12 (C-X-C motif chemokine ligand 12)
- Cxcl8 (C-X-C motif chemokine ligand 8)
- Cxcr4 (C-X-C motif chemokine receptor 4)
- Dnm2 (dynamin 2)
- Egfr (epidermal growth factor receptor)
- Epb41 (erythrocyte membrane protein band 4.1)
- Ephb2 (EPH receptor B2)
- Ezr (ezrin)
- F2 (coagulation factor II, thrombin)
- Fgf2 (fibroblast growth factor 2)
- Fgf6 (fibroblast growth factor 6)
- Fgfr1 (fibroblast growth factor receptor 1)
- Fn1 (fibronectin 1)
- Fyn (FYN proto-oncogene, Src family tyrosine kinase)
- Fzd7 (frizzled class receptor 7)
- Gipc1 (GIPC PDZ domain containing family member 1)
- Hgf (hepatocyte growth factor)
- Hpse (heparanase)
- Hras (HRas proto-oncogene, GTPase)
- Itga2 (integrin subunit alpha 2)
- Itga5 (integrin subunit alpha 5)
- Itgb1 (integrin subunit beta 1)
- Kng1 (kininogen 1)
- Lama1 (laminin subunit alpha 1)
- Lama3 (laminin subunit alpha 3)
- Lama5 (laminin subunit alpha 5)
- Mapk1 (mitogen-activated protein kinase 1)
- Mapk3 (mitogen-activated protein kinase 3)
- Mapk8 (mitogen-activated protein kinase 8)
- Mc4r (melanocortin 4 receptor)
- Mdk (midkine)
- Met (MET proto-oncogene, receptor tyrosine kinase)
- Mmp2 (matrix metallopeptidase 2)
- Mmp7 (matrix metallopeptidase 7)
- Mmp9 (matrix metallopeptidase 9)
- Ncan (neurocan)
- Ncstn (nicastrin)
- Nf1 (neurofibromin 1)
- Nudt16l1 (nudix hydrolase 16 like 1)
- Plg (plasminogen)
- Pomc (proopiomelanocortin)
- Ppib (peptidylprolyl isomerase B)
- Prkaca (protein kinase cAMP-activated catalytic subunit alpha)
- Prkca (protein kinase C alpha)
- Prkcd (protein kinase C delta)
- Psen1 (presenilin 1)
- Psenen (presenilin enhancer, gamma-secretase subunit)
- Ptn (pleiotrophin)
- Rac1 (Rac family small GTPase 1)
- Rack1 (receptor for activated C kinase 1)
- Rasa1 (RAS p21 protein activator 1)
- Rhoa (ras homolog family member A)
- Sdc1 (syndecan 1)
- Sdc2 (syndecan 2)
- Sdc3 (syndecan 3)
- Sdc4 (syndecan 4)
- Sdcbp (syndecan binding protein)
- Src (SRC proto-oncogene, non-receptor tyrosine kinase)
- Tfpi (tissue factor pathway inhibitor)
- Tgfb1 (transforming growth factor beta 1)
- Thbs1 (thrombospondin 1)
- Tnc (tenascin C)
- Tnfrsf13b (TNF receptor superfamily member 13B)
- Trappc4 (trafficking protein particle complex subunit 4)
